A KEGG organism pathway
Organism: Shewanella psychropiezotolerans (Prokaryotes > Bacteria > other Gammaproteobacteria > Shewanella)
Derived from the reference map by orthology, which does not show that the pathway is active here.
Only part of this genome's gene assignments is listed here.

## Genes
- FM037_12035: NADP-dependent isocitrate dehydrogenase [K00031; EC 1.1.1.42]
- FM037_15075: alanine--glyoxylate aminotransferase family protein [K00830; EC 2.6.1.44, 2.6.1.45, 2.6.1.51]
- FM037_25310: alanine--glyoxylate aminotransferase family protein [K00830; EC 2.6.1.44, 2.6.1.45, 2.6.1.51]
- FM037_08900: decarboxylase [K01578; EC 4.1.1.9]
- FM037_19955: hydroxymethylglutaryl-CoA lyase [K01640; EC 4.1.3.4]
- fadD (FM037_16065): long-chain-fatty-acid--CoA ligase FadD [K01897; EC 6.2.1.3]
- FM037_18145: AMP-binding protein [K01897; EC 6.2.1.3]
- FM037_23265: AMP-binding protein [K01897; EC 6.2.1.3]
- FM037_26415: AMP-binding protein [K01897; EC 6.2.1.3]
- FM037_27880: long-chain fatty acid--CoA ligase [K01897; EC 6.2.1.3]
- FM037_01400: catalase [K03781; EC 1.11.1.6]
- FM037_04095: catalase [K03781; EC 1.11.1.6]
- FM037_18280: catalase family peroxidase [K03781; EC 1.11.1.6]
- sodB (FM037_12320): superoxide dismutase [Fe] [K04564; EC 1.15.1.1]

Name of this pathway: Peroxisome - Shewanella psychropiezotolerans
KEGG pathway spsh04146
Class: Cellular Processes > Transport and catabolism

Peroxisomes are essential organelles that play a key role in redox signalling and lipid homeostasis. They contribute to many crucial metabolic processes such as fatty acid oxidation, biosynthesis of ether lipids and free radical detoxification. The biogenesis of peroxisomes starts with the early peroxins PEX3, PEX16 and PEX19 and proceeds via several steps. The import of membrane proteins into peroxisomes needs PEX19 for recognition, targeting and insertion via docking at PEX3. Matrix proteins in the cytosol are recognized by peroxisomal targeting signals (PTS) and transported to the docking complex at the peroxisomal membrane. Peroxisomes' deficiencies lead to severe and often fatal inherited peroxisomal disorders (PD). PDs are usually classified in two groups. The first group is disorders of peroxisome biogenesis which include Zellweger syndrome, and the second group is single peroxisomal enzyme deficiencies.
